Glycerol degradation via glycerol kinase pathway in Thermaerobacter marianensis DSM 12885

Class: Polyol metabolism. Proteins placed by automatic annotation (unreviewed entries).

Sub-pathway: sn-glycerol 3-phosphate from glycerol
Step 1 of 1: glycerol kinase (EC 2.7.1.30). Genes: glpK (Tmar_1638, E6SH83)
  glycerol + ATP = sn-glycerol 3-phosphate + ADP + H(+) [RHEA:21644]
